One subsystem of EMBL GEMs Tessaracoccus lapidicaptus IPBSL 7, a genome-scale metabolic model of Tessaracoccus lapidicaptus IPBSL 7: 9 reactions and 12 genes.
The model file names no subsystems; reactions are grouped by the subsystem or pathway that their identifiers have in BiGG, VMH, KEGG or MetaCyc, so a group may be only a fragment of its pathway.

reaction | equation | compartment | EC | gene rule | PMID
Alanyl aminopeptidase (cys-gly) | Cys-Gly + H2O => L-Cysteine + Glycine | cytosol | 3.4.13.18 | WP_068750997.1 or WP_068751181.1 or WP_078920209.1 | -
Cysteine synthase  Thiosulfate | O-Acetyl-L-serine + Reduced thioredoxin + Thiosulfate <=> Acetate + L-Cysteine + H+ + Sulfite + Oxidized thioredoxin | cytosol | 2.5.1.47, 2.5.1.49, 4.2.99.8 | - | -
Sulfite reductase  NADPH2 | 5 H+ + 3 NADPH + Sulfite => 3 H2O + Hydrogen sulfide + 3 NADP+ | cytosol | 1.8.1.2 | - | -
Cysteine synthase | O-Acetyl-L-serine + Hydrogen sulfide => Acetate + L-Cysteine + H+ | cytosol | 2.5.1.65 | WP_068750759.1 | -
Sulfate adenyltransferase | ATP + GTP + H2O + Sulfate => Adenosine 5'-phosphosulfate + GDP + Phosphate + Diphosphate | cytosol | 2.7.7.4 | WP_068749497.1 or (WP_068752699.1 and WP_068752700.1) | -
Adenylyl-sulfate kinase | Adenosine 5'-phosphosulfate + ATP => ADP + H+ + 3'-Phosphoadenylyl sulfate | cytosol | 2.7.1.25 | WP_083196611.1 or (WP_068752699.1 and WP_068752700.1) | -
Phosphoadenylyl-sulfate reductase (thioredoxin) | 3'-Phosphoadenylyl sulfate + Reduced thioredoxin => 2 H+ + Adenosine 3',5'-bisphosphate + Sulfite + Oxidized thioredoxin | cytosol | 1.8.4.8 | WP_068749542.1 or WP_068749833.1 or WP_068752701.1 | -
3',5'-bisphosphate nucleotidase | H2O + Adenosine 3',5'-bisphosphate => AMP + Phosphate | cytosol | 3.1.3.7 | - | -
Serine O-acetyltransferase | Acetyl-CoA + L-Serine <=> O-Acetyl-L-serine + CoA | cytosol | 2.3.1.30 | WP_078919722.1 | -

Genes: WP_083196611.1, WP_068752699.1, WP_068752700.1, WP_068750997.1, WP_068751181.1, WP_078920209.1, WP_068750759.1, WP_068749542.1, WP_068749833.1, WP_068752701.1, WP_068749497.1, WP_078919722.1

Subsystem: Cysteine Metabolism